MapMan bin: Cell wall organisation > cellulose > cellulose synthase complex (CSC) > CSC trafficking > regulatory protein (PATROL1)
Species: Utricularia gibba
Database: MapMan bin assignment (PLAZA 5.0)
Identifier: 21.1.1.3.2
Parent bin: Cell wall organisation > cellulose > cellulose synthase complex (CSC) > CSC trafficking

Genes assigned to this bin (1):
- unitig_749.g14334
